TTC39B
Organism: Homo sapiens
Evidence: text mining, prediction, high-throughput screens or automatic expansion of pathway diagrams; not curated as such by hand
Identifier: Q5VTQ0
Protein name: Tetratricopeptide repeat protein 39B

Text-mined or predicted regulation:
- E2F4 (Transcription factor E2F4) regulates transcription of TTC39B [HTRIdb, PAZAR, DoRothEA confidence D; PMID 17531812]
- Transcription factors without a cited paper, each regulates transcription of TTC39B: CCNT2, CEBPB, E2F6, EGR1, EP300, GABPA, GATA2, HDAC2, MAX, REST, TAL1 [ENCODE-distal]; CEBPA, CTCF, E2F1, ETS1, FOXA1, HNF4A, PRDM14, STAT1 [PAZAR, DoRothEA confidence D]; GATA3 [JASPAR, PAZAR, DoRothEA confidence C]; PGR, SPIB, TERF2 [ReMap, DoRothEA confidence D]; SIX2 [HOCOMOCO, ReMap, DoRothEA confidence C]; TFAP2C [HOCOMOCO, PAZAR, DoRothEA confidence C]